Protoheme biosynthesis in Plasticicumulans acidivorans

Class: Porphyrin-containing compound metabolism. Proteins placed by automatic annotation (unreviewed entries).

Sub-pathway: protoheme from protoporphyrin-IX
Step 1 of 1: protoporphyrin ferrochelatase (EC 4.98.1.1); coproporphyrin ferrochelatase (EC 4.99.1.9). Genes: hemH (C7443_10225, A0A317MZ60)
  heme b + 2 H(+) = protoporphyrin IX + Fe(2+) [RHEA:22584]
  Fe-coproporphyrin III + 2 H(+) = coproporphyrin III + Fe(2+) [RHEA:49572]

Not placed at a step:
Other members. Genes: C7443_10488 (A0A317MW40)
